Organism: Lichenicola cladoniae PAMC 26569, genome GCF_013201075.1 (Alphaproteobacteria); 4 of 4 orthologous groups of one pathway present.

- ProB, Glutamate 5-kinase (COG0263; EC 2.7.2.11): HN018_RS13220 (WP_171836593.1, 388 aa)
- ProA, Gamma-glutamyl phosphate reductase (COG0014; EC 1.2.1.41): HN018_RS16485 (WP_239479327.1, 416 aa)
- ProC, Pyrroline-5-carboxylate reductase (COG0345; EC 1.5.1.2): HN018_RS16575 (WP_171833034.1, 270 aa)
- OCDMu, Ornithine cyclodeaminase (COG2423; EC 4.3.1.12): HN018_RS19870 (WP_171833674.1, 333 aa)

Pathway or system: Proline biosynthesis.
